Organism: Wenyingzhuangia fucanilytica. Proteins placed by automatic annotation (unreviewed entries).

Sub-pathway: thiamine phosphate from 4-amino-2-methyl-5-diphosphomethylpyrimidine and 4-methyl-5-(2-phosphoethyl)-thiazole
Step 1 of 1: thiamine phosphate synthase (EC 2.5.1.3). Genes: thiE (AXE80_12290, A0A1B1Y8B1)
  2-(2-carboxy-4-methylthiazol-5-yl)ethyl phosphate + 4-amino-2-methyl-5-(diphosphooxymethyl)pyrimidine + 2 H(+) = thiamine phosphate + CO2 + diphosphate [RHEA:47848]
  4-methyl-5-(2-phosphooxyethyl)-thiazole + 4-amino-2-methyl-5-(diphosphooxymethyl)pyrimidine + H(+) = thiamine phosphate + diphosphate [RHEA:22328]
  2-[(2R,5Z)-2-carboxy-4-methylthiazol-5(2H)-ylidene]ethyl phosphate + 4-amino-2-methyl-5-(diphosphooxymethyl)pyrimidine + 2 H(+) = thiamine phosphate + CO2 + diphosphate [RHEA:47844]

Sub-pathway: thiamine diphosphate from thiamine phosphate
Step 1 of 1: thiamine-phosphate kinase (EC 2.7.4.16). Genes: thiL (AXE80_13305, A0A1B1Y8W9)
  thiamine phosphate + ATP = thiamine diphosphate + ADP [RHEA:15913]

Not placed at a step:
Member: phosphomethylpyrimidine synthase (EC 4.1.99.17). Genes: thiC (AXE80_12265, A0A1B1Y8G5)
  5-amino-1-(5-phospho-beta-D-ribosyl)imidazole + S-adenosyl-L-methionine = 4-amino-2-methyl-5-(phosphooxymethyl)pyrimidine + CO + 5'-deoxyadenosine + formate + L-methionine + 3 H(+) [RHEA:24840]
Member: thiazole synthase (EC 2.8.1.10). Genes: thiG (AXE80_12300, A0A1B1Y8C0)
  [ThiS sulfur-carrier protein]-C-terminal-Gly-aminoethanethioate + 2-iminoacetate + 1-deoxy-D-xylulose 5-phosphate = [ThiS sulfur-carrier protein]-C-terminal Gly-Gly + 2-[(2R,5Z)-2-carboxy-4-methylthiazol-5(2H)-ylidene]ethyl phosphate + 2 H2O + H(+) [RHEA:26297]

Pathway: thiamine diphosphate biosynthesis (cofactor biosynthesis) in Wenyingzhuangia fucanilytica.
